EMBL GEMs Streptomyces olivochromogenes DSM 40451: Alternate Carbon Metabolism
Organism: Streptomyces olivochromogenes DSM 40451
112 reactions and 137 genes.
The model file names no subsystems; reactions are grouped by the subsystem or pathway that their identifiers have in BiGG, VMH, KEGG or MetaCyc, so a group may be only a fragment of its pathway.

reaction | equation | compartment | EC | gene rule | PMID
12PPDt: S-Propane-1,2-diol facilitated transport | (S)-Propane-1,2-diol [extracellular space] ⇌ (S)-Propane-1,2-diol [cytosol] | several | - | WP_067359956.1 | -
LCARS: Lacaldehyde reductase (S-propane-1,2-diol forming) | H+ + L-Lactaldehyde + NADH ⇌ (S)-Propane-1,2-diol + NAD+ | cytosol | 1.1.1.77 | WP_067375036.1 or WP_079065465.1 | -
2DGLCNRx: 2-dehydro-D-gluconate reductase (NADH) | H+ + NADH + 2-Dehydro-D-gluconate → D-Gluconate + NAD+ | cytosol | - | WP_067379347.1 or WP_067380320.1 | -
5DGLCNR: 5-dehydro-D-gluconate reductase | 5-Dehydro-D-gluconate + H+ + NADPH ⇌ D-Gluconate + NADP+ | cytosol | 1.1.1.69 | WP_067365180.1 | -
GNK: Gluconokinase | ATP + D-Gluconate → 6-Phospho-D-gluconate + ADP + H+ | cytosol | 2.7.1.12 | WP_067373004.1 or WP_079064898.1 | -
2DGLCNRy: 2-dehydro-D-gluconate reductase (NADPH) | H+ + NADPH + 2-Dehydro-D-gluconate → D-Gluconate + NADP+ | cytosol | 1.1.1.215 | WP_067379347.1 or WP_067380320.1 | -
2HH24DDH1: 2hh24dd hydratase | H2O + 2-Hydroxyhepta-2-4-dienedioate → 2,4-Dihydroxyhept-2-enedioate | cytosol | - | WP_067364922.1 | -
DHEDAA: 2,4-dihydroxyhept-2-ene-1,7-dioic acid aldolase | 2,4-Dihydroxyhept-2-enedioate → Pyruvate + Succinic semialdehyde | cytosol | 4.1.2.52 | - | -
DDPGALA: 2-dehydro-3-deoxy-6-phosphogalactonate aldolase | 2-Dehydro-3-deoxy-D-galactonate 6-phosphate ⇌ Glyceraldehyde 3-phosphate + Pyruvate | cytosol | 4.1.2.55 | - | -
MCITL2: Methylisocitrate lyase | Methylisocitrate ⇌ Pyruvate + Succinate | cytosol | 4.1.3.30 | WP_067361394.1 or WP_067384676.1 or WP_067384693.1 | -
OCOAT2r: 3-oxoacid CoA-transferase (Succinyl-CoA: 3-methylbutanoate) | Succinyl-CoA + 3-Methylbutanoic acid ⇌ Succinate + Isovaleryl-CoA | cytosol | - | WP_067384077.1 | -
VOR1b: 4-methyl-2-oxopentaoate dehydrogenase (ferredoxin) | 4-Methyl-2-oxopentanoate + CoA + Ferredoxin (oxidized form 4:2) ⇌ CO2 + H+ + Isovaleryl-CoA + Ferredoxin (reduced form 4:2) | cytosol | - | - | -
VOR3b: 3-methyl-2-oxopentanoate dehydrogenase (ferredoxin) | (S)-3-Methyl-2-oxopentanoate + CoA + Ferredoxin (oxidized form 4:2) ⇌ CO2 + H+ + 2-Methylbutanoyl-CoA + Ferredoxin (reduced form 4:2) | cytosol | - | - | -
3HCINNMH: 3-hydroxycinnamate hydroxylase | 3-hydroxycinnamic acid + H+ + NADH + O2 → 2,3-dihydroxicinnamic acid + H2O + NAD+ | cytosol | 1.14.13.127 | WP_067378447.1 | -
DHCINDO: 2,3-dihydroxycinnamate 1,2-dioxygenase | 2,3-dihydroxicinnamic acid + O2 → H+ + 2-hydroxy-6-ketononatrienedioate | cytosol | 1.13.11.16 | - | -
HKNTDH: 2-hydroxy-6-ketononotrienedioate hydrolase | H2O + 2-hydroxy-6-ketononatrienedioate → Fumarate + H+ + 2-Oxopent-4-enoate | cytosol | 3.7.1.14 | WP_067383184.1 or WP_096240500.1 | -
OP4ENH: 2-oxopent-4-enoate hydratase | H2O + 2-Oxopent-4-enoate → 4-Hydroxy-2-oxopentanoate | cytosol | 4.2.1.80 | - | -
3HPPPNH: 3-(3-hydroxy-phenyl)propionate hydroxylase | 3-(3-hydroxy-phenyl)propionate + H+ + NADH + O2 → 3-(2,3-Dihydroxyphenyl)propanoate + H2O + NAD+ | cytosol | 1.14.13.127 | WP_067378447.1 | -
HPPPNDO: 2,3-dihydroxypheylpropionate 1,2-dioxygenase | 3-(2,3-Dihydroxyphenyl)propanoate + O2 → H+ + 2-Hydroxy-6-oxonona-2,4-diene-1,9-dioate | cytosol | 1.13.11.16 | - | -
HKNDDH: 2-hydroxy-6-ketonona-2,4-dienedioic acid hydrolase | H2O + 2-Hydroxy-6-oxonona-2,4-diene-1,9-dioate → H+ + 2-Oxopent-4-enoate + Succinate | cytosol | 3.7.1.14 | WP_067383184.1 or WP_096240500.1 | -
AB6PGH: Arbutin 6-phosphate glucohydrolase | Arbutin 6-phosphate + H2O → D-Glucose 6-phosphate + Hydroquinone | cytosol | 3.2.1.86 | WP_067370327.1 or WP_067370577.1 | -
PGMT: Phosphoglucomutase | D-Glucose 1-phosphate ⇌ D-Glucose 6-phosphate | cytosol | 5.4.2.5 | WP_067365793.1 or WP_067367759.1 or WP_067373464.1 or WP_067378265.1 | -
TRE6PS: Alpha,alpha-trehalose-phosphate synthase (UDP-forming) | D-Glucose 6-phosphate + UDPglucose → H+ + Alpha,alpha'-Trehalose 6-phosphate + UDP | cytosol | 2.4.1.15 | WP_067371773.1 | -
TRE6PH: Trehalose-6-phosphate hydrolase | H2O + Alpha,alpha'-Trehalose 6-phosphate → D-Glucose 6-phosphate + D-Glucose | cytosol | 3.2.1.93 | WP_067373336.1 | -
XYLI2: Xylose isomerase | D-Glucose ⇌ D-Fructose | cytosol | 5.3.1.5 | WP_054228923.1 | -
HEX7: Hexokinase (D-fructose:ATP) | ATP + D-Fructose → ADP + D-Fructose 6-phosphate + H+ | cytosol | 2.7.1.4 | WP_067364124.1 or WP_067366135.1 or WP_067370315.1 or WP_067373090.1 | -
F6PP: D-fructose 6-phosphate phosphatase | D-Fructose 6-phosphate + H2O → D-Fructose + Phosphate | cytosol | - | WP_079065677.1 | -
MAN6PI: Mannose-6-phosphate isomerase | D-Mannose 6-phosphate ⇌ D-Fructose 6-phosphate | cytosol | 5.3.1.8 | WP_054229134.1 or WP_067376029.1 or WP_067380521.1 | -
TRE6PP: Trehalose-phosphatase | H2O + Alpha,alpha'-Trehalose 6-phosphate → Phosphate + Trehalose | cytosol | 3.1.3.12 | WP_067371770.1 | -
MTI: Maltose trehalose isomerase | Trehalose ⇌ Maltose | cytosol | 5.4.99.16 | WP_067370683.1 or WP_067385956.1 | -
AMALT1: Amylomaltase (maltotriose) | Maltose + Maltotriose → D-Glucose + Maltotetraose | cytosol | 2.4.1.25 | WP_079065087.1 | -
AMALT2: Amylomaltase (maltotetraose) | Maltose + Maltotetraose → D-Glucose + Maltopentaose | cytosol | 2.4.1.25 | WP_079065087.1 | -
AMALT3: Amylomaltase (maltopentaose) | Maltose + Maltopentaose → D-Glucose + Maltohexaose | cytosol | 2.4.1.25 | WP_079065087.1 | -
AMALT4: Amylomaltase (maltohexaose) | Maltose + Maltohexaose → D-Glucose + Maltoheptaose | cytosol | 2.4.1.25 | WP_079065087.1 | -
MLTG5: Maltodextrin glucosidase (maltoheptaose) | H2O + Maltoheptaose → D-Glucose + Maltohexaose | cytosol | 3.2.1.20 | WP_067371226.1 or WP_067373336.1 | -
MLTG4: Maltodextrin glucosidase (maltohexaose) | H2O + Maltohexaose → D-Glucose + Maltopentaose | cytosol | 3.2.1.20 | WP_067371226.1 or WP_067373336.1 | -
MLTG3: Maltodextrin glucosidase (maltopentaose) | H2O + Maltopentaose → D-Glucose + Maltotetraose | cytosol | 3.2.1.74 | WP_067371226.1 or WP_067373336.1 | -
MLTG2: Maltodextrin glucosidase (maltotetraose) | H2O + Maltotetraose → D-Glucose + Maltotriose | cytosol | - | WP_067371226.1 or WP_067373336.1 | -
MLTG1: Maltodextrin glucosidase (maltotriose) | H2O + Maltotriose → D-Glucose + Maltose | cytosol | 3.2.1.20 | WP_067371226.1 or WP_067373336.1 | -
ACM6PH: N-acetylmuramate 6-phosphate hydrolase | N-acetylmuramate 6-phosphate + H2O → N-Acetyl-D-glucosamine 6-phosphate + D-Lactate | cytosol | 4.2.1.126 | WP_067371814.1 | -
AGDC: N-acetylglucosamine-6-phosphate deacetylase | N-Acetyl-D-glucosamine 6-phosphate + H2O → Acetate + D-Glucosamine 6-phosphate | cytosol | 3.5.1.25 | WP_067371761.1 or WP_067380091.1 | -
G6PDA: Glucosamine-6-phosphate deaminase | D-Glucosamine 6-phosphate + H2O → D-Fructose 6-phosphate + Ammonium | cytosol | 3.5.99.6 | WP_067368702.1 or WP_067373080.1 | -
AMANAPEr: N-acetylmannosamine 6-phosphate epimerase | N-Acetyl-D-mannosamine 6-phosphate ⇌ N-Acetyl-D-glucosamine 6-phosphate | cytosol | 5.1.3.9 | - | -
ACNML: N-Acetylneuraminate lyase | N-Acetylneuraminate → N-Acetyl-D-mannosamine + Pyruvate | cytosol | 4.1.3.3 | WP_067369862.1 | -
AMANK: N-acetyl-D-mannosamine kinase | N-Acetyl-D-mannosamine + ATP → N-Acetyl-D-mannosamine 6-phosphate + ADP + H+ | cytosol | 2.7.1.60 | - | -
ALCD19: Alcohol dehydrogenase (glycerol) | D-Glyceraldehyde + H+ + NADH ⇌ Glycerol + NAD+ | cytosol | 1.1.1.72 | WP_067361113.1 or WP_067365109.1 or WP_067372036.1 | -
GLYK: Glycerol kinase | ATP + Glycerol → ADP + Glycerol 3-phosphate + H+ | cytosol | 2.7.1.30 | WP_067359954.1 or WP_067366283.1 | -
G3PT: Glycerol-3-phosphatase | Glycerol 3-phosphate + H2O → Glycerol + Phosphate | cytosol | 3.1.3.21 | WP_067365793.1 or WP_079065677.1 | -
ALDD19xr: Aldehyde dehydrogenase (phenylacetaldehyde, NAD) | H2O + NAD+ + Phenylacetaldehyde ⇌ 2 H+ + NADH + Phenylacetic acid | cytosol | 1.2.1.5 | WP_067365606.1 or WP_067382191.1 | -
PACCOAL: Phenylacetate-CoA ligase | ATP + CoA + Phenylacetic acid → AMP + Phenylacetyl-CoA + Diphosphate | cytosol | 6.2.1.30 | WP_067360459.1 | -
PACCOAE: Ring 1,2-phenylacetyl-CoA epoxidase (NADPH) | H+ + NADPH + O2 + Phenylacetyl-CoA → H2O + NADP+ + Ring 1,2-epoxyphenylacetyl-CoA | cytosol | - | WP_067360477.1 and WP_067360480.1 and WP_067360482.1 and WP_067360485.1 and WP_067360488.1 | -
REPHACCOAI: Ring 1,2-epoxyphenylacetyl-CoA isomerase (oxepin-CoA forming) | Ring 1,2-epoxyphenylacetyl-CoA ⇌ 2-oxepin-2(3H)-ylideneacetyl-CoA | cytosol | - | WP_067368484.1 | -
OXCOAHDH: Oxepin-CoA hydrolase/ 3-oxo-5,6-dehydrosuberyl-CoA semialdehyde dehydrogenase (NADP+) | 2-oxepin-2(3H)-ylideneacetyl-CoA + 2 H2O + NADP+ → 3-oxo-5,6-dehydrosuberyl-CoA + 2 H+ + NADPH | cytosol | - | WP_067361636.1 | -
OXDHCOAT: 3-oxo-5,6-dehydrosuberyl-CoA thiolase | 3-oxo-5,6-dehydrosuberyl-CoA + CoA → 2,3-dehydroadipyl-CoA + Acetyl-CoA | cytosol | 2.3.1.223 | WP_067360467.1 and WP_067368484.1 | -
DHACOAH: 2,3-dehydroadipyl-CoA hydratase | 2,3-dehydroadipyl-CoA + H2O ⇌ (3S)-3-Hydroxyadipyl-CoA | cytosol | 4.2.1.17 | WP_067360470.1 or WP_067375466.1 | -
HADPCOADH3: 3-hydroxyadipyl-CoA dehydrogenase (NAD+) | (3S)-3-Hydroxyadipyl-CoA + NAD+ ⇌ H+ + NADH + 3-Oxoadipyl-CoA | cytosol | 1.1.1.35 | WP_067375351.1 or WP_067382666.1 | -
ALDD3y: Aldehyde dehydrogenase (propanal, NADP) | H2O + NADP+ + Propanal → 2 H+ + NADPH + Propionate (n-C3:0) | cytosol | - | WP_054228929.1 | -
PPAKr: Propionate kinase | ADP + Propanoyl phosphate ⇌ ATP + Propionate (n-C3:0) | cytosol | 2.7.2.15 | WP_067369378.1 or WP_067371770.1 | -
ALDD4: Aldehyde dehydrogenase (butanal, NAD) | Butanal + H2O + NAD+ → Butyrate (n-C4:0) + 2 H+ + NADH | cytosol | - | WP_054233636.1 or WP_067373749.1 | -
ALLTAMH: Allantoate amidohydrolase | Allantoate + 2 H+ + 2 H2O → CO2 + 2 Ammonium + (-)-Ureidoglycolate | cytosol | 3.5.3.9 | WP_067376109.1 | -
ARGDr: Arginine deiminase | L-Arginine + H2O → L-Citrulline + Ammonium | cytosol | 3.5.3.6 | WP_067378692.1 or WP_096240094.1 | -
BGLA1: 6-phospho-beta-glucosidase | H2O + 6pgg c → D-Glucose 6-phosphate + D-Glucose | cytosol | - | WP_067370327.1 or WP_067370577.1 | -
CDGUNPD: 3,5-cyclic-nucleotide phosphodiesterase | H2O + Cyclic diguanosine monophosphate → H+ + 5-Phosphoguanylyl(3->5)guanosine | cytosol | - | WP_054233711.1 or WP_067360825.1 or WP_067368666.1 or WP_067369673.1 or WP_067381595.1 or WP_079065713.1 | -
CYTDH: Cytidine hydrolase | Cytidine + H2O → Cytosine + D-Ribose | cytosol | 3.2.2.8 | WP_067370352.1 | -
RBK: Ribokinase | ATP + D-Ribose → ADP + H+ + Alpha-D-Ribose 5-phosphate | cytosol | 2.7.1.15 | WP_067363855.1 or WP_067370491.1 | -
R5PP: Ribose 5-phosphate phosphatase | H2O + Alpha-D-Ribose 5-phosphate → Phosphate + D-Ribose | cytosol | - | WP_079065677.1 | -
DDGLK: 2-dehydro-3-deoxygluconokinase | 2-Dehydro-3-deoxy-D-gluconate + ATP → 2-Dehydro-3-deoxy-D-gluconate 6-phosphate + ADP + H+ | cytosol | 2.7.1.45 | WP_079065007.1 | -
DRBK: Deoxyribokinase | ATP + Deoxyribose → 2-Deoxy-D-ribose 5-phosphate + ADP + H+ | cytosol | 2.7.1.15 | WP_067363855.1 | -
DRPA: Deoxyribose-phosphate aldolase | 2-Deoxy-D-ribose 5-phosphate → Acetaldehyde + Glyceraldehyde 3-phosphate | cytosol | 4.1.2.4 | WP_067367770.1 | -
ALDD2x: Aldehyde dehydrogenase (acetaldehyde, NAD) | Acetaldehyde + H2O + NAD+ → Acetate + 2 H+ + NADH | cytosol | 1.2.1.5 | WP_054228929.1 or WP_054233636.1 or WP_067360200.1 or WP_067373749.1 or WP_067374771.1 or WP_079065465.1 or (WP_067363094.1 and WP_079065465.1) or (WP_079064874.1 and WP_096240415.1) | -
ALDD2y: Aldehyde dehydrogenase (acetaldehyde, NADP) | Acetaldehyde + H2O + NADP+ → Acetate + 2 H+ + NADPH | cytosol | 1.2.1.5 | WP_054228929.1 | -
DTARTD: D(-)-tartrate dehydratase | D-tartrate → H2O + Oxaloacetate | cytosol | 4.2.1.81 | WP_067368317.1 | -
MCITS: 2-methylcitrate synthase | H2O + Oxaloacetate + Propanoyl-CoA → 2-Methylcitrate + CoA + H+ | cytosol | 2.3.3.5 | WP_067375284.1 | -
FFSD: Beta-fructofuranosidase | H2O + Sucrose 6-phosphate → D-Fructose + D-Glucose 6-phosphate | cytosol | 3.2.1.26 | WP_067385370.1 | -
FORCT: Formyl-CoA Transferase | Formyl-CoA + Oxalate ⇌ Formate + Oxalyl-CoA | cytosol | 2.8.3.16 | WP_067361998.1 | -
FRUK: Fructose-1-phosphate kinase | ATP + D-Fructose 1-phosphate → ADP + D-Fructose 1,6-bisphosphate + H+ | cytosol | 2.7.1.56 | WP_067371758.1 or WP_067376394.1 | -
GALCTND: Galactonate dehydratase | D-Galactonate → 2-Dehydro-3-deoxy-D-galactonate + H2O | cytosol | 4.2.1.6 | WP_067379406.1 | -
DDGALK: 2-dehydro-3-deoxygalactonokinase | 2-Dehydro-3-deoxy-D-galactonate + ATP → 2-Dehydro-3-deoxy-D-galactonate 6-phosphate + ADP + H+ | cytosol | 2.7.1.58 | - | -
GALS3: A-galactosidase (melibiose) | H2O + Melibiose → D-Galactose + D-Glucose | cytosol | 3.2.1.22 | WP_067361245.1 or WP_067371226.1 | -
GALKr: Galactokinase | ATP + D-Galactose ⇌ ADP + Alpha-D-Galactose 1-phosphate + H+ | cytosol | 2.7.1.6 | WP_095854201.1 | -
GLCRD: Glucarate dehydratase | D-Glucarate → 5-Dehydro-4-deoxy-D-glucarate + H2O | cytosol | 4.2.1.40 | WP_067360890.1 or WP_067374803.1 | -
GLCRAL: 5-dehydro-4-deoxyglucarate aldolase | 5-Dehydro-4-deoxy-D-glucarate → 2-Hydroxy-3-oxopropanoate + Pyruvate | cytosol | 4.1.2.20 | - | -
HPYRI: Hydroxypyruvate isomerase | Hydroxypyruvate ⇌ 2-Hydroxy-3-oxopropanoate | cytosol | 5.3.1.22 | WP_067380626.1 | -
TRSARr: Tartronate semialdehyde reductase | 2-Hydroxy-3-oxopropanoate + H+ + NADH ⇌ (R)-Glycerate + NAD+ | cytosol | 1.1.1.60 | WP_067380379.1 or WP_067380623.1 | -
HPYRRx: Hydroxypyruvate reductase (NADH) | H+ + Hydroxypyruvate + NADH → (R)-Glycerate + NAD+ | cytosol | 1.1.1.81 | WP_067379347.1 or WP_067380320.1 or WP_079064713.1 | -
HPYRRy: Hydroxypyruvate reductase (NADPH) | H+ + Hydroxypyruvate + NADPH → (R)-Glycerate + NADP+ | cytosol | 1.1.1.81 | WP_067379347.1 or WP_067380320.1 | -
IDOND: L-idonate 5-dehydrogenase | 5-Dehydro-D-gluconate + H+ + NADH ⇌ L-Idonate + NAD+ | cytosol | 1.1.1.366 | WP_067365176.1 | -
IDOND2: L-indonate 5-dehydrogenase (NADP) | 5-Dehydro-D-gluconate + H+ + NADPH → L-Idonate + NADP+ | cytosol | 1.1.1.264 | WP_067365176.1 | -
INOSR: Ketoinositol reductase | Myo-Inositol + NADP+ ⇌ H+ + NADPH + 2-Inosose | cytosol | - | WP_067363230.1 or WP_067379006.1 | -
LACZ: B-galactosidase | H2O + Lactose → D-Galactose + D-Glucose | cytosol | 3.2.1.23 | WP_067375711.1 or WP_067381308.1 or WP_079065576.1 | -
LACZpp: B-galactosidase | H2O + Lactose → D-Galactose + D-Glucose | periplasm | 3.2.1.23 | WP_067370957.1 or WP_079065576.1 | -
MMM: Methylmalonyl-CoA mutase | Succinyl-CoA → (S)-Methylmalonyl-CoA | cytosol | - | WP_067362263.1 | -
MME: Methylmalonyl-CoA epimerase | (R)-Methylmalonyl-CoA ⇌ (S)-Methylmalonyl-CoA | cytosol | 5.1.99.1 | WP_067369100.1 or WP_067377826.1 | -
MMM2: Methylmalonyl-CoA mutase | Succinyl-CoA → (R)-Methylmalonyl-CoA | cytosol | 5.4.99.2 | WP_067362263.1 or WP_067384089.1 or (WP_067366643.1 and WP_067366859.1) or (WP_067374890.1 and WP_067374892.1) | -
PGLYCP: Phosphoglycolate phosphatase | 2-Phosphoglycolate + H2O → Glycolate + Phosphate | cytosol | 3.1.3.18 | WP_067372865.1 | -
GLYCTO2: Glycolate oxidase | Glycolate + Ubiquinone-8 → Glyoxylate + Ubiquinol-8 | cytosol | - | WP_067379782.1 | -
GLYCTO3: Glycolate oxidase | Glycolate + Menaquinone 8 → Glyoxylate + Menaquinol 8 | cytosol | - | WP_067379782.1 | -
GLYCTO4: Glycolate oxidase | 2-Demethylmenaquinone 8 + Glycolate → 2-Demethylmenaquinol 8 + Glyoxylate | cytosol | - | WP_067379782.1 | -
PMANM: Phosphomannomutase | D-Mannose 1-phosphate ⇌ D-Mannose 6-phosphate | cytosol | 5.4.2.8 | WP_054229134.1 or WP_067366503.1 or WP_067367054.1 or WP_067376032.1 | -
MN6PP: Mannose 6-phosphate phosphatase | H2O + D-Mannose 6-phosphate → D-Mannose + Phosphate | cytosol | - | WP_067364882.1 or WP_079065677.1 | -
HEX4: Hexokinase (D-mannose:ATP) | ATP + D-Mannose → ADP + H+ + D-Mannose 6-phosphate | cytosol | 2.7.1.7 | WP_067373090.1 | -
PTA2: Phosphate acetyltransferase | Phosphate + Propanoyl-CoA → CoA + Propanoyl phosphate | cytosol | 2.3.1.8 | - | -
RMI: L-rhamnose isomerase | L-Rhamnose ⇌ L-Rhamnulose | cytosol | 5.3.1.14 | WP_067360349.1 | -
RMK: Rhamnulokinase | ATP + L-Rhamnulose → ADP + H+ + L-Rhamnulose 1-phosphate | cytosol | 2.7.1.5 | WP_067360353.1 | -
RMPA: Rhamnulose-1-phosphate aldolase | L-Rhamnulose 1-phosphate ⇌ Dihydroxyacetone phosphate + L-Lactaldehyde | cytosol | 4.1.2.19 | - | -
LCADi: Lactaldehyde dehydrogenase | H2O + L-Lactaldehyde + NAD+ → 2 H+ + L-Lactate + NADH | cytosol | 1.2.1.22 | WP_054228929.1 or WP_054233636.1 or WP_067365109.1 or WP_067373749.1 | -
SUCR: Sucrose hydrolyzing enzyme | H2O + Sucrose → D-Fructose + D-Glucose | cytosol | 3.2.1.48 | WP_067373336.1 or WP_067385368.1 or WP_067385370.1 | -
TAUDO: Taurine dioxygenase | 2-Oxoglutarate + O2 + Taurine → Aminoacetaldehyde + CO2 + H+ + Sulfite + Succinate | cytosol | 1.14.11.17 | WP_067370212.1 or WP_067382111.1 | -
UDPG4E: UDPglucose 4-epimerase | UDPglucose ⇌ UDPgalactose | cytosol | 5.1.3.2 | WP_067367220.1 or WP_067367753.1 or WP_067368560.1 or WP_067374872.1 or WP_067376238.1 or WP_067377364.1 or WP_067379948.1 or WP_067381684.1 | -
URIH: Uridine hydrolase | H2O + Uridine → D-Ribose + Uracil | cytosol | 3.2.2.3 | WP_067370352.1 | -
XYLI1: Xylose isomerase | D-Xylose ⇌ D-Xylulose | cytosol | 5.3.1.5 | WP_054228923.1 | -
XYLK: Xylulokinase | ATP + D-Xylulose → ADP + H+ + D-Xylulose 5-phosphate | cytosol | 2.7.1.17 | WP_067372559.1 | -

Genes: WP_067359956.1, WP_067379347.1, WP_067380320.1, WP_067364922.1, WP_067378447.1, WP_067365180.1, WP_067370327.1, WP_067370577.1, WP_067371814.1, WP_067369862.1, WP_067371761.1, WP_067380091.1, WP_067361113.1, WP_067365109.1, WP_067372036.1, WP_067365606.1, WP_067382191.1, WP_054228929.1, WP_054233636.1, WP_067360200.1, WP_067373749.1, WP_067374771.1, WP_079065465.1, WP_067363094.1, WP_079064874.1, WP_096240415.1, WP_067376109.1, WP_079065087.1, WP_067378692.1, WP_096240094.1, WP_054233711.1, WP_067360825.1, WP_067368666.1, WP_067369673.1, WP_067381595.1, WP_079065713.1, WP_067370352.1, WP_079065007.1, WP_067360470.1, WP_067375466.1, WP_067363855.1, WP_067367770.1, WP_067368317.1, WP_079065677.1, WP_067385370.1, WP_067361998.1, WP_067371758.1, WP_067376394.1, WP_067365793.1, WP_067368702.1, WP_067373080.1, WP_067379406.1, WP_095854201.1, WP_067361245.1, WP_067371226.1, WP_067360890.1, WP_067374803.1, WP_067379782.1, WP_067359954.1, WP_067366283.1, WP_067373004.1, WP_079064898.1, WP_067375351.1, WP_067382666.1, WP_067373090.1, WP_067364124.1, WP_067366135.1, WP_067370315.1, WP_067383184.1, WP_096240500.1, WP_067380626.1, WP_079064713.1, WP_067365176.1, WP_067363230.1, WP_067379006.1, WP_067375711.1, WP_067381308.1, WP_079065576.1, WP_067370957.1, WP_067375036.1, WP_054229134.1, WP_067376029.1, WP_067380521.1, WP_067361394.1, WP_067384676.1, WP_067384693.1, WP_067375284.1, WP_067373336.1, WP_067369100.1, WP_067377826.1, WP_067362263.1, WP_067384089.1, WP_067366643.1, WP_067366859.1, WP_067374890.1, WP_067374892.1, WP_067364882.1, WP_067370683.1, WP_067385956.1, WP_067384077.1, WP_067361636.1, WP_067360467.1, WP_067368484.1, WP_067360477.1, WP_067360480.1, WP_067360482.1, WP_067360485.1, WP_067360488.1, WP_067360459.1, WP_067372865.1, WP_067367759.1, WP_067373464.1, WP_067378265.1, WP_067366503.1, WP_067367054.1, WP_067376032.1, WP_067369378.1, WP_067371770.1, WP_067370491.1, WP_067360349.1, WP_067360353.1, WP_067385368.1, WP_067370212.1, WP_067382111.1, WP_067371773.1, WP_067380379.1, WP_067380623.1, WP_067367220.1, WP_067367753.1, WP_067368560.1, WP_067374872.1, WP_067376238.1, WP_067377364.1, WP_067379948.1, WP_067381684.1, WP_054228923.1, WP_067372559.1